Complex: Predicted complex SGN1-YGR250C
Organism: Saccharomyces cerevisiae S288C
Complex Portal accession: CPX-27573

Components:
- SGN1 (RNA-binding protein SGN1, UniProt P40561)
- YGR250C (Uncharacterized RNA-binding protein YGR250C, UniProt P53316)

Evidence: machine learning method evidence used in automatic assertion (ECO:0008004)